Pathway: ABC transporters - Aneurinibacillus thermoaerophilus
KEGG pathway athe02010
Organism: Aneurinibacillus thermoaerophilus (Prokaryotes > Bacteria > Bacilli > Aneurinibacillus)
Derived from the reference map by orthology, which does not show that the pathway is active here.
Class: Environmental Information Processing > Membrane transport

Interactions and regulation (reference wiring, genes placed by orthology)
- Key: -> activation, -| inhibition, => induced expression, =| repressed expression, --- binding, -+- dissociation, ..> indirect effect, -/- lost interaction, ... state change.
- Orthophosphate is linked to the complex of pstB + pstA + pstC + pstS (relation type not given)
- L-Glutamine is linked to K3F53_15825 [glnQ] (relation type not given)
- Lipopolysaccharide is linked to K3F53_17200 [wzt] (relation type not given)
- L-Aspartate/L-Glutamate/L-Glutamine is linked to the complex of K3F53_18240 [peb1B]/K3F53_18245 [peb1B] + K3F53_18255 [peb1C] (relation type not given)
- Fe3+ is linked to the complex of K3F53_10130 [afuC] + K3F53_10125 [afuB] + K3F53_10135 [afuA] (relation type not given)
- Molybdate is linked to the complex of K3F53_16365 [modC] + modB + modA (relation type not given)
- D-Methionine is linked to the complex of K3F53_10625 [metN] + K3F53_10620 [metI] + K3F53_09650 [metQ] (relation type not given)
- Oligopeptide is linked to the complex of K3F53_06025 [oppF] + K3F53_06020 [oppD] (relation type not given)
- Zinc cation is linked to K3F53_01860 [znuC] (relation type not given)
- AI-2/D-Ribose/D-Xylose is linked to the complex of K3F53_04370 [rbsA] + rbsC + rbsB (relation type not given)
- Cobalt ion is linked to cbiQ (relation type not given)
- Nickel is linked to cbiQ (relation type not given)
- Biotin is linked to K3F53_06910 [bioY] (relation type not given)
- Biotin is linked to the complex of K3F53_05390 [ecfT] + K3F53_01290 [ecfA1] + K3F53_06910 [bioY] (relation type not given)
- sn-Glycerol 3-phosphate is linked to the complex of K3F53_18325 [ugpC] + K3F53_18310 [ugpB] (relation type not given)

Genes
- cbiQ (K3F53_00200): cobalt/nickel transport system permease protein [K02008]
- K3F53_10130: putative 2-aminoethylphosphonate ABC transporter ATP-binding protein [K02010; EC 7.2.2.7]
- K3F53_10125: putative 2-aminoethylphosphonate ABC transporter permease subunit [K02011]
- K3F53_10135: putative 2-aminoethylphosphonate ABC transporter substrate-binding protein [K02012]
- K3F53_16365: ATP-binding cassette domain-containing protein [K02017; EC 7.3.2.5]
- modB (K3F53_16370): molybdate transport system permease protein [K02018]
- modA (K3F53_16375): molybdate transport system substrate-binding protein [K02020]
- pstB (K3F53_00765): phosphate ABC transporter ATP-binding protein PstB [K02036; EC 7.3.2.1]
- pstC (K3F53_00755): phosphate transport system permease protein [K02037]
- pstA (K3F53_00760): phosphate transport system permease protein [K02038]
- pstS (K3F53_00750): phosphate transport system substrate-binding protein [K02040]
- K3F53_10625: methionine ABC transporter ATP-binding protein [K02071]
- K3F53_10620: ABC transporter permease [K02072]
- K3F53_09650: hypothetical protein [K02073]
- K3F53_06910: biotin transporter BioY [K03523]
- K3F53_18310: ABC transporter substrate-binding protein [K05813]
- K3F53_18325: ABC transporter ATP-binding protein [K05816; EC 7.6.2.10]
- rbsD (K3F53_04365): D-ribose pyranase [K06726; EC 5.4.99.62]
- K3F53_17200: ABC transporter ATP-binding protein [K09691; EC 7.5.2.14]
- ftsX (K3F53_16775): cell division transport system permease protein [K09811]
- ftsE (K3F53_16780): cell division transport system ATP-binding protein [K09812]
- K3F53_01860: metal ABC transporter ATP-binding protein [K09817; EC 7.2.2.20]
- K3F53_15825: amino acid ABC transporter ATP-binding protein [K10038; EC 7.4.2.1]
- K3F53_18240: amino acid ABC transporter permease [K10040]
- K3F53_18245: amino acid ABC transporter permease [K10040]
- K3F53_18255: amino acid ABC transporter ATP-binding protein [K10041; EC 7.4.2.1]
- rbsB (K3F53_04380): ribose transport system substrate-binding protein [K10439]
- rbsC (K3F53_04375): ribose transport system permease protein [K10440]
- K3F53_04370: sugar ABC transporter ATP-binding protein [K10441; EC 7.5.2.7]
- K3F53_06025: dipeptide ABC transporter ATP-binding protein [K10823]
- K3F53_03020: ABC transporter ATP-binding protein/permease [K11085; EC 7.5.2.6]
- K3F53_06020: ABC transporter ATP-binding protein [K15583]
- K3F53_05390: energy-coupling factor transporter transmembrane protein EcfT [K16785]
- K3F53_01290: energy-coupling factor transporter ATPase [K16786; EC 7.-.-.-]
- K3F53_06830: ABC transporter ATP-binding protein/permease [K18104; EC 7.6.2.2]
- K3F53_09910: ABC transporter ATP-binding protein/permease [K18104; EC 7.6.2.2]
- K3F53_09855: ABC transporter permease [K19341]
- K3F53_01825: ABC transporter ATP-binding protein [K20459]
- K3F53_02790: lantibiotic immunity ABC transporter MutG family permease subunit [K20492]
